Pentose phosphate pathway in Bacillus thuringiensis

Class: Carbohydrate degradation. Proteins placed by automatic annotation (unreviewed entries).

Sub-pathway: D-ribose 5-phosphate from D-ribulose 5-phosphate (non-oxidative stage)
Step 1 of 1: ribose-5-phosphate isomerase (EC 5.3.1.6). Genes: rpiA (CAB88_14230, A0A0K0QDH0)
  aldehydo-D-ribose 5-phosphate = D-ribulose 5-phosphate [RHEA:14657]

Sub-pathway: D-glyceraldehyde 3-phosphate and beta-D-fructose 6-phosphate from D-ribose 5-phosphate and D-xylulose 5-phosphate (non-oxidative stage)
Step 2 of 3: transaldolase (EC 2.2.1.2). Genes: tal (CAB88_16870, A0A0K0QEI3), tal (CAB88_02635, A0A0M0MGA1)
  D-sedoheptulose 7-phosphate + D-glyceraldehyde 3-phosphate = D-erythrose 4-phosphate + beta-D-fructose 6-phosphate [RHEA:17053]

Sub-pathway: D-ribulose 5-phosphate from D-glucose 6-phosphate (oxidative stage)
Step 1 of 3: glucose-6-phosphate dehydrogenase (NADP(+)) (EC 1.1.1.49); glucose-6-phosphate dehydrogenase [NAD(P)(+)] (EC 1.1.1.363). Genes: zwf (CAB88_16885, A0A1W6WQZ9)
  D-glucose 6-phosphate + NADP(+) = 6-phospho-D-glucono-1,5-lactone + NADPH + H(+) [RHEA:15841]
